# Citrate cycle (TCA cycle) - Hafnia alvei
KEGG pathway hav00020
Organism: Hafnia alvei (Prokaryotes > Bacteria > Enterobacteria > Hafnia)
The steps and any description are KEGG's general ones. This genome's genes are matched to them by orthology.
Class: Metabolism > Carbohydrate metabolism

The citrate cycle (TCA cycle, Krebs cycle) is an important aerobic pathway for the final steps of the oxidation of carbohydrates and fatty acids. The cycle starts with acetyl-CoA, the activated form of acetate, derived from glycolysis and pyruvate oxidation for carbohydrates and from beta oxidation of fatty acids. The two-carbon acetyl group in acetyl-CoA is transferred to the four-carbon compound of oxaloacetate to form the six-carbon compound of citrate. In a series of reactions two carbons in citrate are oxidized to CO2 and the reaction pathway supplies NADH for use in the oxidative phosphorylation and other metabolic processes. The pathway also supplies important precursor metabolites including 2-oxoglutarate. At the end of the cycle the remaining four-carbon part is transformed back to oxaloacetate. According to the genome sequence data, many organisms seem to lack genes for the full cycle, but contain genes for specific segments.

Citrate cycle (TCA cycle, Krebs cycle) (module M00009, complete in this genome):
(1) Acetyl-CoA + Oxaloacetate <=> Citrate. Citrate + CoA <=> Acetyl-CoA + H2O + Oxaloacetate (R00351, EC 2.3.3.1). Catalysed by citrate synthase: gltA (AT03_06845).
(2) Citrate <=> Isocitrate. Citrate <=> cis-Aconitate + H2O (R01325, EC 4.2.1.3). Catalysed by aconitate hydratase 2 / 2-methylisocitrate dehydratase: AT03_18045; aconitate hydratase A / 2-methylisocitrate dehydratase: AT03_12200. Then: Isocitrate <=> cis-Aconitate + H2O (R01900, EC 4.2.1.3). Catalysed by aconitate hydratase 2 / 2-methylisocitrate dehydratase: AT03_18045; aconitate hydratase A / 2-methylisocitrate dehydratase: AT03_12200. Alternatively: Citrate <=> Isocitrate (R01324, EC 4.2.1.3). Catalysed by aconitate hydratase 2 / 2-methylisocitrate dehydratase: AT03_18045; aconitate hydratase A / 2-methylisocitrate dehydratase: AT03_12200.
(3) Isocitrate => 2-Oxoglutarate. Isocitrate + NADP+ <=> Oxalosuccinate + NADPH + H+ (R01899, EC 1.1.1.42). Catalysed by isocitrate dehydrogenase: AT03_12460. Then: Oxalosuccinate <=> 2-Oxoglutarate + CO2 (R00268, EC 1.1.1.42). Catalysed by isocitrate dehydrogenase: AT03_12460. Alternatively: Isocitrate + NADP+ <=> 2-Oxoglutarate + CO2 + NADPH + H+ (R00267, EC 1.1.1.42). Catalysed by isocitrate dehydrogenase: AT03_12460.
(4) 2-Oxoglutarate + Enzyme N6-(lipoyl)lysine => [Dihydrolipoyllysine-residue succinyltransferase] S-succinyldihydrolipoyllysine. 2-Oxoglutarate + Thiamin diphosphate <=> 3-Carboxy-1-hydroxypropyl-ThPP + CO2 (R00621, EC 1.2.4.2). Catalysed by 2-oxoglutarate dehydrogenase E1 component: AT03_06870. Then: 3-Carboxy-1-hydroxypropyl-ThPP + Enzyme N6-(lipoyl)lysine <=> [Dihydrolipoyllysine-residue succinyltransferase] S-succinyldihydrolipoyllysine + Thiamin diphosphate (R03316, EC 1.2.4.2). Catalysed by 2-oxoglutarate dehydrogenase E1 component: AT03_06870. Alternatively: 2-Oxoglutarate + Enzyme N6-(lipoyl)lysine <=> [Dihydrolipoyllysine-residue succinyltransferase] S-succinyldihydrolipoyllysine + CO2 (R01700, EC 1.2.4.2). Catalysed by 2-oxoglutarate dehydrogenase E1 component: AT03_06870.
(5) [Dihydrolipoyllysine-residue succinyltransferase] S-succinyldihydrolipoyllysine <=> Succinyl-CoA + Enzyme N6-(dihydrolipoyl)lysine. Succinyl-CoA + Enzyme N6-(dihydrolipoyl)lysine <=> CoA + [Dihydrolipoyllysine-residue succinyltransferase] S-succinyldihydrolipoyllysine (R02570, EC 2.3.1.61). Catalysed by 2-oxoglutarate dehydrogenase E2 component (dihydrolipoamide succinyltransferase): AT03_06875.
(6) Enzyme N6-(dihydrolipoyl)lysine <=> Enzyme N6-(lipoyl)lysine. Enzyme N6-(dihydrolipoyl)lysine + NAD+ <=> Enzyme N6-(lipoyl)lysine + NADH + H+ (R07618, EC 1.8.1.4). Catalysed by dihydrolipoyl dehydrogenase: AT03_01505, AT03_18055.
(7) Succinyl-CoA <=> Succinate. ATP + Succinate + CoA <=> ADP + Orthophosphate + Succinyl-CoA (R00405, EC 6.2.1.5). Catalysed by succinyl-CoA synthetase alpha subunit: AT03_06885; succinyl-CoA synthetase beta subunit: sucC (AT03_06880).
(8) Succinate <=> Fumarate. Quinone + Succinate <=> Hydroquinone + Fumarate (R02164, EC 1.3.5.1). Catalysed by succinate dehydrogenase flavoprotein subunit: sdhA (AT03_06860); succinate dehydrogenase iron-sulfur subunit: sdhB (AT03_06865); succinate dehydrogenase cytochrome b subunit: AT03_06850; succinate dehydrogenase membrane anchor subunit: sdhD (AT03_06855); succinate dehydrogenase flavoprotein subunit: AT03_03115; succinate dehydrogenase iron-sulfur subunit: AT03_03110; succinate dehydrogenase subunit C: AT03_03105; succinate dehydrogenase subunit D: AT03_03100.
(9) Fumarate <=> (S)-Malate. (S)-Malate <=> Fumarate + H2O (R01082, EC 4.2.1.2). Catalysed by fumarate hydratase, class I: AT03_08700, AT03_13020; fumarate hydratase, class II: fumC (AT03_11225).
(10) (S)-Malate => Oxaloacetate. (S)-Malate + NAD+ <=> Oxaloacetate + NADH + H+ (R00342, EC 1.1.1.37). Catalysed by malate dehydrogenase: AT03_03380. Alternatively: (S)-Malate + Quinone <=> Oxaloacetate + Hydroquinone (R00361, EC 1.1.5.4). Catalysed by malate dehydrogenase (quinone): AT03_09195.

Pyruvate oxidation, pyruvate => acetyl-CoA (module M00307, complete in this genome):
(1) Pyruvate + Thiamin diphosphate => 2-(alpha-Hydroxyethyl)thiamine diphosphate. Pyruvate + Thiamin diphosphate <=> 2-(alpha-Hydroxyethyl)thiamine diphosphate + CO2 (R00014, EC 1.2.4.1). Catalysed by pyruvate dehydrogenase E1 component: aceE (AT03_18065).
(2) 2-(alpha-Hydroxyethyl)thiamine diphosphate + Enzyme N6-(lipoyl)lysine <=> [Dihydrolipoyllysine-residue acetyltransferase] S-acetyldihydrolipoyllysine + Thiamin diphosphate (R03270, EC 1.2.4.1). Catalysed by pyruvate dehydrogenase E1 component: aceE.
(3) [Dihydrolipoyllysine-residue acetyltransferase] S-acetyldihydrolipoyllysine <=> Acetyl-CoA + Enzyme N6-(dihydrolipoyl)lysine. Acetyl-CoA + Enzyme N6-(dihydrolipoyl)lysine <=> CoA + [Dihydrolipoyllysine-residue acetyltransferase] S-acetyldihydrolipoyllysine (R02569, EC 2.3.1.12). Catalysed by pyruvate dehydrogenase E2 component (dihydrolipoyllysine-residue acetyltransferase): aceF (AT03_18060).
Alternative to steps 1-3: Pyruvate => Acetyl-CoA. Pyruvate + CoA + NAD+ <=> Acetyl-CoA + CO2 + NADH + H+ (R00209, EC 1.2.1.104). Catalysed by pyruvate dehydrogenase E1 component: aceE; dihydrolipoyl dehydrogenase: AT03_01505, AT03_18055; pyruvate dehydrogenase E2 component (dihydrolipoyllysine-residue acetyltransferase): aceF. Alternatively: 2 Reduced ferredoxin + Acetyl-CoA + CO2 + 2 H+ <=> 2 Oxidized ferredoxin + Pyruvate + CoA (R01196, EC 1.2.7.1). Catalysed by pyruvate-ferredoxin/flavodoxin oxidoreductase: AT03_10845. Alternatively: Pyruvate + CoA + Oxidized flavodoxin <=> Acetyl-CoA + CO2 + Reduced flavodoxin (R10866, EC 1.2.8.1). Catalysed by pyruvate-ferredoxin/flavodoxin oxidoreductase: AT03_10845.
(4) Enzyme N6-(dihydrolipoyl)lysine <=> Enzyme N6-(lipoyl)lysine. Reaction R07618 (AT03_01505, AT03_18055), as in step 6 of module M00009.

Further reactions:
Oxaloacetate => Phosphoenolpyruvate. ATP + Oxaloacetate <=> ADP + Phosphoenolpyruvate + CO2 (R00341, EC 4.1.1.49). Catalysed by phosphoenolpyruvate carboxykinase (ATP): AT03_20630.

Compounds on the reference map, across all species:
Pyruvate; Acetyl-CoA; 2-Oxoglutarate; Oxaloacetate; Succinate; Thiamin diphosphate; Phosphoenolpyruvate; Succinyl-CoA; Fumarate; (S)-Malate; Citrate; Isocitrate; cis-Aconitate; 2-(alpha-Hydroxyethyl)thiamine diphosphate; Oxalosuccinate; 3-Carboxy-1-hydroxypropyl-ThPP; Enzyme N6-(lipoyl)lysine; Enzyme N6-(dihydrolipoyl)lysine; [Dihydrolipoyllysine-residue succinyltransferase] S-succinyldihydrolipoyllysine; [Dihydrolipoyllysine-residue acetyltransferase] S-acetyldihydrolipoyllysine

Modules complete in this genome:
Citrate cycle, first carbon oxidation, oxaloacetate => 2-oxoglutarate (M00010)
Citrate cycle, second carbon oxidation, 2-oxoglutarate => oxaloacetate (M00011)
Gluconeogenesis, oxaloacetate => fructose-6P (M00003)
Citrate cycle (TCA cycle, Krebs cycle) (M00009)
Pyruvate oxidation, pyruvate => acetyl-CoA (M00307)

Related pathways:
Glycolysis / Gluconeogenesis; Ascorbate and aldarate metabolism; Fatty acid biosynthesis; Fatty acid degradation; Oxidative phosphorylation; Arginine biosynthesis; Alanine, aspartate and glutamate metabolism; Valine, leucine and isoleucine degradation; Tyrosine metabolism; D-Amino acid metabolism; Glyoxylate and dicarboxylate metabolism
